GDP-alpha-D-mannose biosynthesis in Papilio machaon

Class: Nucleotide-sugar biosynthesis. Proteins placed by automatic annotation (unreviewed entries).

Sub-pathway: alpha-D-mannose 1-phosphate from D-fructose 6-phosphate
Step 1 of 2: mannose-6-phosphate isomerase (EC 5.3.1.8). Genes: RR48_13594 (A0A194R9L3)
  D-mannose 6-phosphate = D-fructose 6-phosphate [RHEA:12356]
Step 2 of 2: phosphomannomutase (EC 5.4.2.8). Genes: RR48_04744 (A0A0N0PDS2)
  alpha-D-mannose 1-phosphate = D-mannose 6-phosphate [RHEA:11140]
